# Carbohydrate metabolism > mannose metabolism > phosphomannomutase

Organism: Physcomitrium patens
Source: MapMan bin assignment (PLAZA 5.0)

Genes assigned to this bin (1):
- LOC112273514 (uncharacterized LOC112273514)

Identifier: 3.6.2
Parent bin: Carbohydrate metabolism > mannose metabolism
